Tetrahydrofolylpolyglutamate biosynthesis in Aspergillus heteromorphus CBS 117.55

Class: Cofactor biosynthesis. Proteins placed by automatic annotation (unreviewed entries).

Member: tetrahydrofolate synthase (EC 6.3.2.17). Genes: BO70DRAFT_312425 (A0A317WJ66)
  (6S)-5,6,7,8-tetrahydrofolyl-(gamma-L-Glu)(n) + L-glutamate + ATP = (6S)-5,6,7,8-tetrahydrofolyl-(gamma-L-Glu)(n+1) + ADP + phosphate + H(+) [RHEA:10580]
Member: dihydrofolate synthase (EC 6.3.2.12). Genes: BO70DRAFT_224106 (A0A317WKL2)
  7,8-dihydropteroate + L-glutamate + ATP = 7,8-dihydrofolate + ADP + phosphate + H(+) [RHEA:23584]
